Histidine metabolism in Endozoicomonas elysicola DSM 22380
Subsystem of EMBL GEMs Endozoicomonas elysicola DSM 22380, a genome-scale metabolic model of Endozoicomonas elysicola DSM 22380. It holds 15 reactions and 17 genes.
The model file names no subsystems; reactions are grouped by the subsystem or pathway that their identifiers have in BiGG, VMH, KEGG or MetaCyc, so a group may be only a fragment of its pathway.

1. Allantoate amidinohydrolase  reversible (ALLTAHr), EC 3.5.3.4
   Allantoate + H2O ⇌ (-)-Ureidoglycolate + Urea  (cytosol)
   Genes: WP_020582950.1 or WP_020584567.1

2. Phosphoribosylpyrophosphate synthetase (PRPPS), EC 2.7.6.1
   ATP + Alpha-D-Ribose 5-phosphate ⇌ AMP + H+ + 5-Phospho-alpha-D-ribose 1-diphosphate  (cytosol)
   Genes: WP_026257966.1

3. ATP phosphoribosyltransferase (ATPPRT), EC 2.4.2.17
   ATP + 5-Phospho-alpha-D-ribose 1-diphosphate → Diphosphate + 1-(5-Phosphoribosyl)-ATP  (cytosol)
   Genes: WP_020581751.1

4. Phosphoribosyl-ATP pyrophosphatase (PRATPP), EC 3.6.1.31
   H2O + 1-(5-Phosphoribosyl)-ATP → H+ + Diphosphate + 1-(5-Phosphoribosyl)-AMP  (cytosol)
   Genes: WP_020580679.1

5. Phosphoribosyl-AMP cyclohydrolase (PRAMPC), EC 3.5.4.19
   H2O + 1-(5-Phosphoribosyl)-AMP → 1-(5-Phosphoribosyl)-5-[(5-phosphoribosylamino)methylideneamino]imidazole-4-carboxamide  (cytosol)
   Genes: WP_033402625.1

6. 1-(5-phosphoribosyl)-5-[(5-phosphoribosylamino)methylideneamino)imidazole-4-carboxamide isomerase (PRMICI), EC 5.3.1.16
   1-(5-Phosphoribosyl)-5-[(5-phosphoribosylamino)methylideneamino]imidazole-4-carboxamide ⇌ 5-[(5-phospho-1-deoxyribulos-1-ylamino)methylideneamino]-1-(5-phosphoribosyl)imidazole-4-carboxamide  (cytosol)
   Genes: WP_020582663.1

7. Imidazole-glycerol-3-phosphate synthase (IG3PS), EC 4.1.3.-
   L-Glutamine + 5-[(5-phospho-1-deoxyribulos-1-ylamino)methylideneamino]-1-(5-phosphoribosyl)imidazole-4-carboxamide → 5-Amino-1-(5-Phospho-D-ribosyl)imidazole-4-carboxamide + D-erythro-1-(Imidazol-4-yl)glycerol 3-phosphate + L-Glutamate + H+  (cytosol)
   Genes: WP_020582661.1 and WP_020582664.1

8. Imidazoleglycerol-phosphate dehydratase (IGPDH), EC 4.2.1.19
   D-erythro-1-(Imidazol-4-yl)glycerol 3-phosphate → H2O + 3-(Imidazol-4-yl)-2-oxopropyl phosphate  (cytosol)
   Genes: WP_020582665.1

9. Histidinol-phosphate transaminase (HSTPT), EC 2.6.1.9
   L-Glutamate + 3-(Imidazol-4-yl)-2-oxopropyl phosphate → 2-Oxoglutarate + L-Histidinol phosphate  (cytosol)
   Genes: WP_020581784.1

10. Histidinol-phosphatase (HISTP), EC 3.1.3.15
   H2O + L-Histidinol phosphate → L-Histidinol + Phosphate  (cytosol)
   Genes: WP_020582225.1

11. Histidinol dehydrogenase (HISTD), EC 1.1.1.23
   H2O + L-Histidinol + 2 Nicotinamide adenine dinucleotide → 3 H+ + L-Histidine + 2 Nicotinamide adenine dinucleotide - reduced  (cytosol)
   Genes: WP_020581750.1

12. Histidase r (HISDr), EC 4.3.1.3
   L-Histidine → Ammonium + Urocanate  (cytosol)
   Genes: WP_026258061.1

13. Urocanase (URCN), EC 4.2.1.49
   H2O + Urocanate → 4-Imidazolone-5-propanoate  (cytosol)
   Genes: WP_026258062.1

14. Imidazolonepropionase (IZPN), EC 3.5.2.7
   H2O + 4-Imidazolone-5-propanoate → H+ + N-Formimidoyl-L-glutamate  (cytosol)
   Genes: WP_020581212.1 or WP_034844549.1

15. Formimidoylglutamase (FGLU), EC 3.5.3.8
   H+ + H2O + N-Formimidoyl-L-glutamate → L-Glutamate + Formamide  (cytosol)